Dimethylallyl diphosphate biosynthesis in Haematospirillum jordaniae

Class: Isoprenoid biosynthesis. Proteins placed by automatic annotation (unreviewed entries).

Sub-pathway: dimethylallyl diphosphate from (2E)-4-hydroxy-3-methylbutenyl diphosphate
Step 1 of 1: 4-hydroxy-3-methylbut-2-enyl diphosphate reductase (EC 1.17.7.4). Genes: ispH (AY555_01810, A0A143DBM1)
  isopentenyl diphosphate + 2 oxidized [2Fe-2S]-[ferredoxin] + H2O = (2E)-4-hydroxy-3-methylbut-2-enyl diphosphate + 2 reduced [2Fe-2S]-[ferredoxin] + 2 H(+) [RHEA:24488]
  dimethylallyl diphosphate + 2 oxidized [2Fe-2S]-[ferredoxin] + H2O = (2E)-4-hydroxy-3-methylbut-2-enyl diphosphate + 2 reduced [2Fe-2S]-[ferredoxin] + 2 H(+) [RHEA:24825]
